A KEGG organism pathway
Organism: Candidatus Melainabacteria bacterium MEL.A1 (Prokaryotes > Bacteria > Melainabacteria > unclassified Melainabacteria)
The steps and any description are KEGG's general ones. This genome's genes are matched to them by orthology.

Reactions:
- 2-Methoxy-6-all-trans-polyprenyl-1,4-benzoquinol => 5-Methoxy-2-methyl-3-(all-trans-polyprenyl)benzene-1,4-diol. S-Adenosyl-L-methionine + 2-Methoxy-6-all-trans-polyprenyl-1,4-benzoquinol <=> S-Adenosyl-L-homocysteine + 5-Methoxy-2-methyl-3-(all-trans-polyprenyl)benzene-1,4-diol (R09737, EC 2.1.1.201). Catalysed by demethylmenaquinone methyltransferase / 2-methoxy-6-polyprenyl-1,4-benzoquinol methylase: BHV42_06405.
- 1,4-Dihydroxy-2-naphthoate + all-trans-Polyprenyl diphosphate => Demethylmenaquinol. all-trans-Polyprenyl diphosphate + 1,4-Dihydroxy-2-naphthoate <=> Demethylmenaquinol + Diphosphate + CO2 (R10757, EC 2.5.1.74). Catalysed by 1,4-dihydroxy-2-naphthoate polyprenyltransferase: BHV42_08945.
- Demethylmenaquinol => Menaquinol. Demethylmenaquinol + S-Adenosyl-L-methionine <=> Menaquinol + S-Adenosyl-L-homocysteine (R09736, EC 2.1.1.163). Catalysed by demethylmenaquinone methyltransferase / 2-methoxy-6-polyprenyl-1,4-benzoquinol methylase: BHV42_06405.
- 2-Polyprenyl-6-methoxy-1,4-benzoquinone + S-Adenosyl-L-methionine <=> 2-Polyprenyl-3-methyl-6-methoxy-1,4-benzoquinone + S-Adenosyl-L-homocysteine (R08774). Catalysed by demethylmenaquinone methyltransferase / 2-methoxy-6-polyprenyl-1,4-benzoquinol methylase: BHV42_06405.

This pathway is Ubiquinone and other terpenoid-quinone biosynthesis - Candidatus Melainabacteria bacterium MEL.A1.
KEGG pathway mbf00130
Class: Metabolism > Metabolism of cofactors and vitamins
